Organism: Megasphaera elsdenii DSM 20460. Proteins placed by automatic annotation (unreviewed entries).

Sub-pathway: 2-hydroxy-3-oxobutyl phosphate from D-ribulose 5-phosphate
Step 1 of 1: 3,4-dihydroxy-2-butanone-4-phosphate synthase (EC 4.1.99.12); GTP cyclohydrolase II (EC 3.5.4.25). Genes: ribBA (MELS_0145, G0VRC3)
  D-ribulose 5-phosphate = (2S)-2-hydroxy-3-oxobutyl phosphate + formate + H(+) [RHEA:18457]
  GTP + 4 H2O = 2,5-diamino-6-hydroxy-4-(5-phosphoribosylamino)-pyrimidine + formate + 2 phosphate + 3 H(+) [RHEA:23704]

Sub-pathway: 5-amino-6-(D-ribitylamino)uracil from GTP
Step 2 of 4: diaminohydroxyphosphoribosylaminopyrimidine deaminase (EC 3.5.4.26); 5-amino-6-(5-phosphoribosylamino)uracil reductase (EC 1.1.1.193). Genes: MELS_1753 (G0VRT2)
  2,5-diamino-6-hydroxy-4-(5-phosphoribosylamino)-pyrimidine + H2O + H(+) = 5-amino-6-(5-phospho-D-ribosylamino)uracil + NH4(+) [RHEA:21868]
  5-amino-6-(5-phospho-D-ribitylamino)uracil + NADP(+) = 5-amino-6-(5-phospho-D-ribosylamino)uracil + NADPH + H(+) [RHEA:17845]

Sub-pathway: riboflavin from 2-hydroxy-3-oxobutyl phosphate and 5-amino-6-(D-ribitylamino)uracil
Step 1 of 2: 6,7-dimethyl-8-ribityllumazine synthase (EC 2.5.1.78). Genes: ribH (MELS_1751, G0VRT0)
  (2S)-2-hydroxy-3-oxobutyl phosphate + 5-amino-6-(D-ribitylamino)uracil = 6,7-dimethyl-8-(1-D-ribityl)lumazine + phosphate + 2 H2O + H(+) [RHEA:26152]

Pathway: riboflavin biosynthesis (cofactor biosynthesis) in Megasphaera elsdenii DSM 20460.
